Malonyl-CoA biosynthesis in Methylomagnum ishizawai

Class: Lipid metabolism. Proteins placed by automatic annotation (unreviewed entries).

Sub-pathway: malonyl-CoA from acetyl-CoA
Step 1 of 1: biotin carboxylase (EC 6.3.4.14). Genes: SAMN02949497_4138 (A0A1Y6D8I3)
  N(6)-biotinyl-L-lysyl-[protein] + hydrogencarbonate + ATP = N(6)-carboxybiotinyl-L-lysyl-[protein] + ADP + phosphate + H(+) [RHEA:13501]
Step 1 of 1: acetyl-CoA carboxytransferase (EC 2.1.3.15). Genes: accD (SAMN02949497_2955, A0A1Y6CZF7), accA (SAMN02949497_1999, A0A1Y6D1F0)
  N(6)-carboxybiotinyl-L-lysyl-[protein] + acetyl-CoA = N(6)-biotinyl-L-lysyl-[protein] + malonyl-CoA [RHEA:54728]
